Transport in Halanaerobium saccharolyticum subsp saccharolyticum DSM 6643 type strain DSM 6643
Subsystem of EMBL GEMs Halanaerobium saccharolyticum subsp saccharolyticum DSM 6643 type strain DSM 6643, a genome-scale metabolic model of Halanaerobium saccharolyticum subsp saccharolyticum DSM 6643 type strain DSM 6643. It holds 98 reactions and 106 genes.
The model file names no subsystems; reactions are grouped by the subsystem or pathway that their identifiers have in BiGG, VMH, KEGG or MetaCyc, so a group may be only a fragment of its pathway.

reaction | equation | compartment | EC | gene rule | PMID
2PGLYCt6: 2 Phosphoglycolate transport inout via proton symport | H+ [extracellular space] + 2-Phosphoglycolate [extracellular space] <=> 2-Phosphoglycolate [cytosol] + H+ [cytosol] | several | - | - | -
3AMPt6: 3  AMP transport inout via proton symport | 3'-AMP [extracellular space] + H+ [extracellular space] <=> H+ [cytosol] + 3'-AMP [cytosol] | several | - | - | -
3CMPt6: 3  CMP transport in via proton symport | 3'-cmp [extracellular space] + H+ [extracellular space] <=> H+ [cytosol] + 3'-cmp [cytosol] | several | - | - | -
3GMPt6: Guanosine 3  phsophate transport inout via proton symport | 3'-GMP [extracellular space] + H+ [extracellular space] <=> H+ [cytosol] + 3'-GMP [cytosol] | several | - | - | -
3UMPt6: 3  UMP transport in via proton symport | 3'-UMP [extracellular space] + H+ [extracellular space] <=> H+ [cytosol] + 3'-UMP [cytosol] | several | - | - | -
5MTRt2: 5 Methylthio D ribose transport inout via proton symport | 5-Methylthio-D-ribose [extracellular space] + H+ [extracellular space] <=> 5-Methylthio-D-ribose [cytosol] + H+ [cytosol] | several | - | - | -
6PGCt6: 6 Phospho D gluconate transport inout via proton symport | H+ [extracellular space] + 6-Phospho-D-gluconate [extracellular space] <=> 6-Phospho-D-gluconate [cytosol] + H+ [cytosol] | several | - | - | -
ABTt_1: L arabinitol transport via passive diffusion | L Arabinitol [extracellular space] <=> L Arabinitol [cytosol] | several | - | - | -
ABZtex: 4 aminobenzoate extracellular to cytosol | 4-Aminobenzoate [extracellular space] <=> 4-Aminobenzoate [cytosol] | several | - | - | -
ACGApts: N-Acetyl-D-glucosamine transport via PEP:Pyr PTS | Phosphoenolpyruvate [cytosol] + N-Acetyl-D-glucosamine [extracellular space] => N-Acetyl-D-glucosamine 6-phosphate [cytosol] + Pyruvate [cytosol] | several | - | (WP_005487097.1 and WP_005487885.1 and WP_005488908.1) or (WP_005487097.1 and WP_005488908.1 and WP_040477186.1) | -
ALAabc: L-alanine transport via ABC system | ATP [cytosol] + H2O [cytosol] + L-Alanine [extracellular space] => ADP [cytosol] + L-Alanine [cytosol] + H+ [cytosol] + Phosphate [cytosol] | several | - | WP_005488460.1 and WP_005488462.1 and WP_005488463.1 and WP_005488465.1 and WP_005488467.1 | -
ARBabc: L-arabinose transport via ABC system | ATP [cytosol] + H2O [cytosol] + L-Arabinose [extracellular space] => ADP [cytosol] + L-Arabinose [cytosol] + H+ [cytosol] + Phosphate [cytosol] | several | 3.6.3.17 | WP_005489128.1 or (WP_005487622.1 and WP_005487623.1 and WP_051056324.1) | -
ASNt2r: L asparagine reversible transport via proton symport | L-Asparagine [extracellular space] + H+ [extracellular space] <=> L-Asparagine [cytosol] + H+ [cytosol] | several | - | - | -
ASPt2r: L aspartate reversible transport via proton symport | L-Aspartate [extracellular space] + H+ [extracellular space] <=> L-Aspartate [cytosol] + H+ [cytosol] | several | - | WP_040477493.1 | -
CA2abc1: Calcium efflux  via ABC system | ATP [cytosol] + Calcium [cytosol] + H2O [cytosol] => ADP [cytosol] + H+ [cytosol] + Phosphate [cytosol] + Calcium [extracellular space] | several | 3.6.3, 3.6.3.8 | WP_005490131.1 | -
CD2abc1: Cadmium transport out via ABC system | ATP [cytosol] + Cadmium [cytosol] + H2O [cytosol] => ADP [cytosol] + H+ [cytosol] + Phosphate [cytosol] + Cadmium [extracellular space] | several | 3.6.3.46 | WP_005487463.1 or WP_005487776.1 | -
CD2t4: Cadminum transport out via antiport | Cadmium [cytosol] + H+ [extracellular space] + Potassium [extracellular space] => H+ [cytosol] + Potassium [cytosol] + Cadmium [extracellular space] | several | - | WP_005487560.1 | -
CEL6abc: Oligo-cellulose (6) transport via ABC system | ATP [cytosol] + H2O [cytosol] + Cellulose (n=6 repeating units) [extracellular space] => ADP [cytosol] + H+ [cytosol] + Phosphate [cytosol] + Cellulose (n=6 repeating units) [cytosol] | several | - | WP_005487674.1 and WP_005487675.1 and WP_005487676.1 and WP_005487677.1 and WP_040477015.1 | -
CELabc: Oligo-cellulose transport via ABC system | ATP [cytosol] + H2O [cytosol] + Cellulose (n=4 repeating units) [extracellular space] => ADP [cytosol] + H+ [cytosol] + Phosphate [cytosol] + Cellulose (n=4 repeating units) [cytosol] | several | - | WP_005487674.1 and WP_005487675.1 and WP_005487676.1 and WP_005487677.1 and WP_040477015.1 | -
CELLBabc: Cellobiose transport via ATP transporter | ATP [cytosol] + H2O [cytosol] + Cellobiose [extracellular space] => ADP [cytosol] + H+ [cytosol] + Phosphate [cytosol] + Cellobiose [cytosol] | several | - | WP_005487674.1 and WP_005487675.1 and WP_005487676.1 and WP_005487677.1 and WP_040477015.1 | -
Cut1: Copper export via ATPase | ATP [cytosol] + Cu2+ [cytosol] + H2O [cytosol] => ADP [cytosol] + H+ [cytosol] + Phosphate [cytosol] + Cu2+ [extracellular space] | several | 3.6.3.4 | WP_005487462.1 or WP_005487470.1 | -
DALAt2r: D-alanine transport via proton symport | D-Alanine [extracellular space] + H+ [extracellular space] <=> D-Alanine [cytosol] + H+ [cytosol] | several | - | WP_005486902.1 or WP_005489895.1 | -
DDCAt2pp: Dodecanoate transport via proton symport | Dodecanoate (n-C12:0) [periplasm] + H+ [periplasm] => Dodecanoate (n-C12:0) [cytosol] + H+ [cytosol] | several | - | - | -
DEXTRINt2: Dextrin transport in via proton symport | H+ [extracellular space] + Dextrin [extracellular space] => H+ [cytosol] + Dextrin [cytosol] | several | - | - | -
DIPEPabc15: Dipeptide transport via ABC system  cgly | ATP [cytosol] + H2O [cytosol] + Cys-Gly [extracellular space] => ADP [cytosol] + Cys-Gly [cytosol] + H+ [cytosol] + Phosphate [cytosol] | several | - | - | -
DSERt2: D-serine transport via proton symport | H+ [extracellular space] + D-Serine [extracellular space] <=> H+ [cytosol] + D-Serine [cytosol] | several | - | WP_005489895.1 | -
FE2abc: Iron (II) transport via ABC system | ATP [cytosol] + H2O [cytosol] + Fe2+ [extracellular space] => ADP [cytosol] + Fe2+ [cytosol] + H+ [cytosol] + Phosphate [cytosol] | several | - | WP_005487841.1 or WP_005489081.1 or (WP_005489078.1 and WP_005489081.1) | -
FE3abc: Iron (III) transport via ABC system | ATP [cytosol] + H2O [cytosol] + Fe3+ [extracellular space] => ADP [cytosol] + Fe3+ [cytosol] + H+ [cytosol] + Phosphate [cytosol] | several | 3.6.3.30 | WP_005489122.1 and WP_005489123.1 and WP_005489124.1 | -
FEDCabc: Iron  III  dicitrate transport via ABC system | ATP [cytosol] + H2O [cytosol] + 2 Citrate [extracellular space] + Fe3+ [extracellular space] => ADP [cytosol] + 2 Citrate [cytosol] + Fe3+ [cytosol] + H+ [cytosol] + Phosphate [cytosol] | several | - | WP_005487918.1 and WP_005487919.1 and WP_084815728.1 | -
FOLt: Folate transport via proton simport | H+ [extracellular space] + Folate [extracellular space] <=> H+ [cytosol] + Folate [cytosol] | several | - | - | -
FRUpts: D-fructose transport via PEP:Pyr PTS | Phosphoenolpyruvate [cytosol] + D-Fructose [extracellular space] => D-Fructose 1-phosphate [cytosol] + Pyruvate [cytosol] | several | - | WP_005488236.1 or WP_005488237.1 or (WP_005490304.1 and WP_005490306.1) or (WP_005487885.1 and WP_005488237.1 and WP_005488908.1) or (WP_005488236.1 and WP_005488908.1 and WP_040477186.1) | -
FUMt2r: Fumarate reversible transport via symport | Fumarate [extracellular space] + H+ [extracellular space] <=> Fumarate [cytosol] + H+ [cytosol] | several | - | WP_005490202.1 | -
GALCTNt2r: D-galactonate transport via proton symport, reversible | D-Galactonate [extracellular space] + H+ [extracellular space] <=> D-Galactonate [cytosol] + H+ [cytosol] | several | - | - | -
GALCTRt2: Galactarate transport in via proton symport | H+ [extracellular space] + D Galactarate [extracellular space] => H+ [cytosol] + D Galactarate [cytosol] | several | - | - | -
GALTpts: Galactitol transport via PEP:Pyr PTS | Phosphoenolpyruvate [cytosol] + Galactitol [extracellular space] => Galactitol 1-phosphate [cytosol] + Pyruvate [cytosol] | several | - | - | -
GAMpts: D-glucosamine transport via PEP:Pyr PTS | Phosphoenolpyruvate [cytosol] + D-Glucosamine [extracellular space] => D-Glucosamine 6-phosphate [cytosol] + Pyruvate [cytosol] | several | - | WP_005487102.1 and WP_005488908.1 and WP_040477186.1 | -
GLCabc: D-glucose transport via ABC system | ATP [cytosol] + H2O [cytosol] + D-Glucose [extracellular space] => ADP [cytosol] + D-Glucose [cytosol] + H+ [cytosol] + Phosphate [cytosol] | several | 3.6.3.17 | WP_005486953.1 and WP_005488313.1 and WP_005489428.1 | -
GLCpts: D-glucose transport via PEP:Pyr PTS | Phosphoenolpyruvate [cytosol] + D-Glucose [extracellular space] => D-Glucose 6-phosphate [cytosol] + Pyruvate [cytosol] | several | - | WP_005487102.1 and WP_005488908.1 and WP_040477186.1 | -
GLCURt2r: D-glucuronate transport via proton symport, reversible | D-Glucuronate [extracellular space] + H+ [extracellular space] <=> D-Glucuronate [cytosol] + H+ [cytosol] | several | - | WP_005488271.1 | -
GLNabc: L-glutamine transport via ABC system | ATP [cytosol] + H2O [cytosol] + L-Glutamine [extracellular space] => ADP [cytosol] + L-Glutamine [cytosol] + H+ [cytosol] + Phosphate [cytosol] | several | 3.6.3.21 | WP_005489448.1 and WP_005489450.1 and WP_005489451.1 | -
GLUabc: L-glutamate transport via ABC system | ATP [cytosol] + H2O [cytosol] + L-Glutamate [extracellular space] => ADP [cytosol] + L-Glutamate [cytosol] + H+ [cytosol] + Phosphate [cytosol] | several | 3.6.3.21 | WP_005488245.1 and WP_040477124.1 | -
GLUt2r: L glutamate transport via proton symport  reversible | L-Glutamate [extracellular space] + H+ [extracellular space] <=> L-Glutamate [cytosol] + H+ [cytosol] | several | - | WP_040477493.1 | -
GLUCAN2abc: Glucan transport via ATP transporter | ATP [cytosol] + H2O [cytosol] + Beta-1,3/1,4-glucan (Barley, n=6, Glc beta1->3,4 Glc) [extracellular space] => ADP [cytosol] + H+ [cytosol] + Phosphate [cytosol] + Beta-1,3/1,4-glucan (Barley, n=6, Glc beta1->3,4 Glc) [cytosol] | several | - | - | -
GLUCANabc: Glucan transport via ATP transporter | ATP [cytosol] + H2O [cytosol] + Beta-1,3/1,4-glucan (Barley, n=4, Glc beta1->3,4 Glc) [extracellular space] => ADP [cytosol] + H+ [cytosol] + Phosphate [cytosol] + Beta-1,3/1,4-glucan (Barley, n=4, Glc beta1->3,4 Glc) [cytosol] | several | - | - | -
GLYBt2r: Glycine betaine transport via proton symport, reversible | Glycine betaine [extracellular space] + H+ [extracellular space] <=> Glycine betaine [cytosol] + H+ [cytosol] | several | - | WP_005486924.1 | -
HDCAt2pp: Hexadecanoate transport via proton symport | H+ [periplasm] + Hexadecanoate (n-C16:0) [periplasm] => H+ [cytosol] + Hexadecanoate (n-C16:0) [cytosol] | several | - | WP_084815755.1 | -
ILEabc: L-isoleucine transport via ABC system | ATP [cytosol] + H2O [cytosol] + L-Isoleucine [extracellular space] => ADP [cytosol] + H+ [cytosol] + L-Isoleucine [cytosol] + Phosphate [cytosol] | several | - | WP_005488460.1 and WP_005488462.1 and WP_005488463.1 and WP_005488465.1 and WP_005488467.1 | -
INSTt2: Inositol transport in via proton symport | H+ [extracellular space] + Myo-Inositol [extracellular space] <=> H+ [cytosol] + Myo-Inositol [cytosol] | several | - | - | -
Kt1: Potassium transport via uniport (facilitated diffusion) | Potassium [extracellular space] => Potassium [cytosol] | several | - | WP_005487547.1 and WP_005487548.1 | -
LCTSabc: Lactose transport via ABC system (import) | ATP [cytosol] + H2O [cytosol] + Lactose [extracellular space] => ADP [cytosol] + H+ [cytosol] + Lactose [cytosol] + Phosphate [cytosol] | several | - | WP_005490188.1 and WP_005490189.1 and WP_005490190.1 | -
LEUabc: L-leucine transport via ABC system | ATP [cytosol] + H2O [cytosol] + L-Leucine [extracellular space] => ADP [cytosol] + H+ [cytosol] + L-Leucine [cytosol] + Phosphate [cytosol] | several | - | WP_005488460.1 and WP_005488462.1 and WP_005488463.1 and WP_005488465.1 and WP_005488467.1 | -
LMN2abc: Laminoribiose transport via ABC-transporter | ATP [cytosol] + H2O [cytosol] + Laminaribiose [extracellular space] => ADP [cytosol] + H+ [cytosol] + Phosphate [cytosol] + Laminaribiose [cytosol] | several | - | - | -
MALt10: Malate HNa lactate antiporter | L-Lactate [cytosol] + Sodium [cytosol] + 2 H+ [extracellular space] + L-Malate [extracellular space] => 2 H+ [cytosol] + L-Malate [cytosol] + L-Lactate [extracellular space] + Sodium [extracellular space] | several | - | WP_005487235.1 | -
MALt2r: L malate reversible transport via proton symport | H+ [extracellular space] + L-Malate [extracellular space] <=> H+ [cytosol] + L-Malate [cytosol] | several | - | WP_005490202.1 | -
MALt5: Na+/malate symporter | L-Malate [extracellular space] + Sodium [extracellular space] => L-Malate [periplasm] + Sodium [periplasm] | several | - | WP_005490314.1 | -
MALTabc: Maltose transport via ABC system | ATP [cytosol] + H2O [cytosol] + Maltose [extracellular space] => ADP [cytosol] + H+ [cytosol] + Maltose [cytosol] + Phosphate [cytosol] | several | 3.6.3.19 | (WP_005486953.1 and WP_005488313.1 and WP_005489428.1) or (WP_005490174.1 and WP_005490340.1 and WP_005490341.1) | -
MALTHPabc | ATP [cytosol] + H2O [cytosol] + Maltoheptaose [extracellular space] => ADP [cytosol] + H+ [cytosol] + Maltoheptaose [cytosol] + Phosphate [cytosol] | several | - | WP_005486953.1 and WP_005488313.1 and WP_005489428.1 | -
MANBabc: Mannobiose transport via ABC transporter | ATP [cytosol] + H2O [cytosol] + Mannobiose (beta-1,4) [extracellular space] => ADP [cytosol] + H+ [cytosol] + Phosphate [cytosol] + Mannobiose (beta-1,4) [cytosol] | several | - | WP_005487674.1 and WP_005487675.1 and WP_005487676.1 and WP_005487677.1 and WP_040477015.1 | -
MANpts: D-mannose transport via PEP:Pyr PTS | Phosphoenolpyruvate [cytosol] + D-Mannose [extracellular space] => D-Mannose 6-phosphate [cytosol] + Pyruvate [cytosol] | several | - | WP_005490304.1 or (WP_005488908.1 and WP_005490304.1 and WP_040477186.1) | -
MANTRabc: Mannotriose transport via ABC transporter | ATP [cytosol] + H2O [cytosol] + Mannotriose (beta-1,4) [extracellular space] => ADP [cytosol] + H+ [cytosol] + Phosphate [cytosol] + Mannotriose (beta-1,4) [cytosol] | several | - | WP_005487674.1 and WP_005487675.1 and WP_005487676.1 and WP_005487677.1 and WP_040477015.1 | -
MANTTRabc: Mannotetraose transport via ABC transporter | ATP [cytosol] + H2O [cytosol] + Mannotetraose [extracellular space] => ADP [cytosol] + H+ [cytosol] + Phosphate [cytosol] + Mannotetraose [cytosol] | several | - | WP_005487674.1 and WP_005487675.1 and WP_005487676.1 and WP_005487677.1 and WP_040477015.1 | -
METabc: L-methionine transport via ABC system | ATP [cytosol] + H2O [cytosol] + L-Methionine [extracellular space] => ADP [cytosol] + H+ [cytosol] + L-Methionine [cytosol] + Phosphate [cytosol] | several | - | WP_005487496.1 and WP_005489491.1 and WP_005489492.1 | -
MGt5: Magnesium transport in/out via permease (no H+) | Magnesium [extracellular space] => Magnesium [cytosol] | several | - | WP_005489092.1 or WP_005490473.1 | -
MNabc: Manganese transport via ABC system | ATP [cytosol] + H2O [cytosol] + Mn2+ [extracellular space] => ADP [cytosol] + H+ [cytosol] + Mn2+ [cytosol] + Phosphate [cytosol] | several | 3.6.3.35 | WP_005489094.1 and WP_005489095.1 and WP_005489096.1 | -
MSO3abc: Methanesulfonate transport via ABC system | ATP [cytosol] + H2O [cytosol] + Methanesulfonate [extracellular space] => ADP [cytosol] + H+ [cytosol] + Methanesulfonate [cytosol] + Phosphate [cytosol] | several | - | WP_005489485.1 and WP_005489487.1 and WP_005489489.1 | -
NAt3_2: Sodium proton antiporter (H:NA is 2) | Sodium [cytosol] + 2 H+ [extracellular space] => 2 H+ [cytosol] + Sodium [extracellular space] | several | - | WP_005488835.1 | -
NH4tpp_1: Ammonia ireversible transport (periplasm) | H+ [periplasm] + Ammonium [periplasm] => H+ [cytosol] + Ammonium [cytosol] | several | - | WP_005487847.1 | -
NIabc: Nickel transport via ABC system | ATP [cytosol] + H2O [cytosol] + Nickel [extracellular space] => ADP [cytosol] + H+ [cytosol] + Nickel [cytosol] + Phosphate [cytosol] | several | 3.6.3.24 | - | -
OAO5t3pp: O-antigen unit (O5) translocase | H+ [periplasm] + Undecaprenyl diphosphate galactose-rhamnose-mannose-abequose-acetyl [cytosol] => H+ [cytosol] + Undecaprenyl diphosphate galactose-rhamnose-mannose-abequose-acetyl [periplasm] | several | - | - | -
OAO5t3ex: O-antigen unit (O5) translocase | Undecaprenyl diphosphate galactose-rhamnose-mannose-abequose-acetyl [periplasm] => Undecaprenyl diphosphate galactose-rhamnose-mannose-abequose-acetyl [extracellular space] | several | - | - | -
OCDCAt2pp: Octadecanoate transport via proton symport | H+ [periplasm] + Octadecanoate (n-C18:0) [periplasm] => H+ [cytosol] + Octadecanoate (n-C18:0) [cytosol] | several | - | - | -
OCDCEAt2pp: Octadecenoate transport via proton symport | H+ [periplasm] + Octadecenoate (n-C18:1) [periplasm] => H+ [cytosol] + Octadecenoate (n-C18:1) [cytosol] | several | - | - | -
PIabc: Phosphate transport via ABC system | ATP [cytosol] + H2O [cytosol] + Phosphate [extracellular space] => ADP [cytosol] + H+ [cytosol] + 2 Phosphate [cytosol] | several | 3.6.3.27 | WP_005489620.1 | -
PIt7: Phosphate transport in/out via three Na+ symporter | 3 Sodium [extracellular space] + Phosphate [extracellular space] => 3 Sodium [cytosol] + Phosphate [cytosol] | several | - | WP_005489589.1 | -
PTRCabc: Putrescine transport via ABC system | ATP [cytosol] + H2O [cytosol] + Putrescine [extracellular space] => ADP [cytosol] + H+ [cytosol] + Phosphate [cytosol] + Putrescine [cytosol] | several | 3.6.3.31 | WP_005487318.1 and WP_005487888.1 and WP_005488775.1 and WP_005488989.1 | -
RAFFINt2: Raffinose transport in via proton symport | H+ [extracellular space] + Raffinose [extracellular space] => H+ [cytosol] + Raffinose [cytosol] | several | - | - | -
RIBFLVt2: Riboflavin transport in via proton symport | H+ [extracellular space] + Riboflavin [extracellular space] => H+ [cytosol] + Riboflavin [cytosol] | several | - | WP_005488789.1 | -
RNF: Ferredoxin:NAD oxidoreductase ( 2 protons traslocation) | 3 H+ [cytosol] + NAD+ [cytosol] + Ferredoxin (reduced form 4:2) [cytosol] => NADH [cytosol] + 2 H+ [extracellular space] + Ferredoxin (oxidized form 4:2) [cytosol] | several | - | WP_005487809.1 and WP_005487811.1 and WP_005487812.1 and WP_005487813.1 and WP_005487814.1 and WP_005487816.1 | -
SO4t2: Sulfate transport in via proton symport | H+ [extracellular space] + Sulfate [extracellular space] => H+ [cytosol] + Sulfate [cytosol] | several | - | WP_005489499.1 or WP_005490358.1 | -
SPMDabc: Spermidine transport via ABC system | ATP [cytosol] + H2O [cytosol] + Spermidine [extracellular space] => ADP [cytosol] + H+ [cytosol] + Phosphate [cytosol] + Spermidine [cytosol] | several | 3.6.3.31 | WP_005487318.1 and WP_005487888.1 and WP_005488775.1 and WP_005488989.1 | -
St: Sulfur diffusion | Sulfur [extracellular space] <=> Sulfur [cytosol] | several | - | none (spontaneous) | -
SUCpts: Sucrose transport via PEP:Pyr PTS | Phosphoenolpyruvate [cytosol] + Sucrose [extracellular space] => Pyruvate [cytosol] + Sucrose 6-phosphate [cytosol] | several | - | WP_005487629.1 and WP_005488908.1 and WP_040477186.1 | -
TREabc: Trehalose  transport via ABC system | ATP [cytosol] + H2O [cytosol] + Trehalose [extracellular space] => ADP [cytosol] + H+ [cytosol] + Phosphate [cytosol] + Trehalose [cytosol] | several | - | WP_005486953.1 and WP_005488313.1 and WP_005489428.1 | -
TREpts: Trehalose transport via PEP:Pyr PTS | Phosphoenolpyruvate [cytosol] + Trehalose [extracellular space] => Pyruvate [cytosol] + Alpha,alpha'-Trehalose 6-phosphate [cytosol] | several | 2.7.1.69 | - | -
TRPt2r: L tryptophan reversible transport via proton symport | H+ [extracellular space] + L-Tryptophan [extracellular space] <=> H+ [cytosol] + L-Tryptophan [cytosol] | several | - | WP_005489830.1 or WP_005489832.1 | -
TTDCAt2pp: Tetradecanoate transport via proton symport | H+ [periplasm] + Tetradecanoate (n-C14:0) [periplasm] => H+ [cytosol] + Tetradecanoate (n-C14:0) [cytosol] | several | - | - | -
URAt2: Uracil transport in via proton symport | H+ [extracellular space] + Uracil [extracellular space] => H+ [cytosol] + Uracil [cytosol] | several | - | WP_005487336.1 | -
VALabc: L-valine transport via ABC system | ATP [cytosol] + H2O [cytosol] + L-Valine [extracellular space] => ADP [cytosol] + H+ [cytosol] + Phosphate [cytosol] + L-Valine [cytosol] | several | - | WP_005488460.1 and WP_005488462.1 and WP_005488463.1 and WP_005488465.1 and WP_005488467.1 | -
XYL3abc: Xylotriose ABC transport | ATP [cytosol] + H2O [cytosol] + Xylotriose [extracellular space] => ADP [cytosol] + H+ [cytosol] + Phosphate [cytosol] + Xylotriose [cytosol] | several | - | - | -
XYLabc: D-xylose transport via ABC system | ATP [cytosol] + H2O [cytosol] + D-Xylose [extracellular space] => ADP [cytosol] + H+ [cytosol] + Phosphate [cytosol] + D-Xylose [cytosol] | several | - | (WP_005486953.1 and WP_005488313.1 and WP_005489428.1) or (WP_005488539.1 and WP_005489835.1 and WP_005489837.1) | -
XYLANabc: Oligo-xylan ABC transport | ATP [cytosol] + H2O [cytosol] + Xylan (4 backbone units, 1 glcur side chain) [extracellular space] => ADP [cytosol] + H+ [cytosol] + Phosphate [cytosol] + Xylan (4 backbone units, 1 glcur side chain) [cytosol] | several | - | - | -
XYLBabc: Xylobiose ABC transport | ATP [cytosol] + H2O [cytosol] + Xylobiose [extracellular space] => ADP [cytosol] + H+ [cytosol] + Phosphate [cytosol] + Xylobiose [cytosol] | several | - | - | -
COabc: Cobalt transport via ABC system | ATP [cytosol] + H2O [cytosol] + Co2+ [extracellular space] => ADP [cytosol] + Co2+ [cytosol] + H+ [cytosol] + Phosphate [cytosol] | several | - | WP_005487041.1 and WP_005487042.1 and WP_005487043.1 | -
COBALTt5: Cobalt (Co+2) transport via diffusion (extracellular to cytoplasm) | Co2+ [cytosol] <=> Co2+ [extracellular space] | several | - | WP_005489092.1 | -
RIBabc: D-ribose transport via ABC system | ATP [cytosol] + H2O [cytosol] + D-Ribose [extracellular space] => ADP [cytosol] + H+ [cytosol] + Phosphate [cytosol] + D-Ribose [cytosol] | several | 3.6.3.17 | (WP_005486953.1 and WP_005488313.1 and WP_005489428.1) or (WP_005487216.1 and WP_005487217.1 and WP_005487218.1 and WP_005487219.1) or (WP_005487216.1 and WP_005487218.1 and WP_005487219.1 and WP_005487767.1) | -
RIBabc1: D ribose transport out via ABC system | ATP [cytosol] + H2O [cytosol] + D-Ribose [cytosol] => ADP [cytosol] + H+ [cytosol] + Phosphate [cytosol] + D-Ribose [extracellular space] | several | - | WP_005487216.1 and WP_005487218.1 and WP_005487219.1 and WP_005487767.1 | -
ZN2t4: Zinc transport out via antiport | Zinc [cytosol] + H+ [extracellular space] + Potassium [extracellular space] => H+ [cytosol] + Potassium [cytosol] + Zinc [extracellular space] | several | - | WP_005487560.1 | -
ZNabc: Zinc transport via ABC system | ATP [cytosol] + H2O [cytosol] + Zinc [extracellular space] => ADP [cytosol] + H+ [cytosol] + Phosphate [cytosol] + Zinc [cytosol] | several | 3.6.3.5 | WP_005489094.1 and WP_005489095.1 and WP_005489096.1 | -

Genes: WP_005487097.1, WP_005487885.1, WP_005488908.1, WP_040477186.1, WP_005488460.1, WP_005488462.1, WP_005488463.1, WP_005488465.1, WP_005488467.1, WP_005489128.1, WP_005487622.1, WP_005487623.1, WP_051056324.1, WP_040477493.1, WP_005490131.1, WP_005487463.1, WP_005487776.1, WP_005487560.1, WP_005487674.1, WP_005487675.1, WP_005487676.1, WP_005487677.1, WP_040477015.1, WP_005487041.1, WP_005487042.1, WP_005487043.1, WP_005489092.1, WP_005487462.1, WP_005487470.1, WP_005486902.1, WP_005489895.1, WP_005487841.1, WP_005489081.1, WP_005489078.1, WP_005489122.1, WP_005489123.1, WP_005489124.1, WP_005487918.1, WP_005487919.1, WP_084815728.1, WP_005488236.1, WP_005488237.1, WP_005490304.1, WP_005490306.1, WP_005490202.1, WP_005487102.1, WP_005486953.1, WP_005488313.1, WP_005489428.1, WP_005488271.1, WP_005489448.1, WP_005489450.1, WP_005489451.1, WP_005488245.1, WP_040477124.1, WP_005486924.1, WP_084815755.1, WP_005487547.1, WP_005487548.1, WP_005490188.1, WP_005490189.1, WP_005490190.1, WP_005487235.1, WP_005490314.1, WP_005490174.1, WP_005490340.1, WP_005490341.1, WP_005487496.1, WP_005489491.1, WP_005489492.1, WP_005490473.1, WP_005489094.1, WP_005489095.1, WP_005489096.1, WP_005489485.1, WP_005489487.1, WP_005489489.1, WP_005488835.1, WP_005487847.1, WP_005489620.1, WP_005489589.1, WP_005487318.1, WP_005487888.1, WP_005488775.1, WP_005488989.1, WP_005487216.1, WP_005487217.1, WP_005487218.1, WP_005487219.1, WP_005487767.1, WP_005488789.1, WP_005487809.1, WP_005487811.1, WP_005487812.1, WP_005487813.1, WP_005487814.1, WP_005487816.1, WP_005489499.1, WP_005490358.1, WP_005487629.1, WP_005489830.1, WP_005489832.1, WP_005487336.1, WP_005488539.1, WP_005489835.1, WP_005489837.1